Organism: Marchantia polymorpha
Source: MapMan bin assignment (PLAZA 5.0)

Component SMC1/TTN8 (1):
Mapoly0107s0024

Component SMC3/TTN7 (1):
Mapoly0048s0100

Mitotic-specific Kleisin-type component SCC1 (1):
Mapoly0027s0147

Meiotic-specific Kleisin-type component SYN1 (1):
Mapoly0041s0038

Component SCC3 (1):
Mapoly0007s0132

MapMan bin: Cell cycle organisation > mitosis and meiosis > sister chromatid separation > cohesin regulator complex
Identifier: 13.3.4.1
Parent bin: Cell cycle organisation > mitosis and meiosis > sister chromatid separation
Child terms with annotated genes: Cell cycle organisation > mitosis and meiosis > sister chromatid separation > cohesin regulator complex > component SMC1/TTN8 (1); Cell cycle organisation > mitosis and meiosis > sister chromatid separation > cohesin regulator complex > component SMC3/TTN7 (1); Cell cycle organisation > mitosis and meiosis > sister chromatid separation > cohesin regulator complex > mitotic-specific Kleisin-type component SCC1 (1); Cell cycle organisation > mitosis and meiosis > sister chromatid separation > cohesin regulator complex > meiotic-specific Kleisin-type component SYN1 (1); Cell cycle organisation > mitosis and meiosis > sister chromatid separation > cohesin regulator complex > component SCC3 (1)
